Organism: Salimicrobium flavidum. Proteins placed by automatic annotation (unreviewed entries).

Sub-pathway: (S)-lactate from pyruvate
Step 1 of 1: L-lactate dehydrogenase (EC 1.1.1.27). Genes: ldh (SAMN05421687_101120, A0A1N7IIK9), ldh (SAMN05421687_1109, A0A1N7KBE9)
  (S)-lactate + NAD(+) = pyruvate + NADH + H(+) [RHEA:23444]

Pathway: pyruvate fermentation to lactate (fermentation) in Salimicrobium flavidum.
